MapMan bin: Phytohormone action > jasmonic acid > biosynthesis > oxophytodienoate reductase (OPR3)
Species: Coffea canephora
Database: MapMan bin assignment (PLAZA 5.0)
Identifier: 11.7.1.6
Parent bin: Phytohormone action > jasmonic acid > biosynthesis

Genes assigned to this bin (1):
- Cc06_g12110
